Aliivibrio_sp__A13_bc59__testmultiplegenomes_RAST_fbamodel_SEED_model (TheMEMOLab/SalmonMicrobialGenomeAtlas_SMGA): biotin biosynthesis I
Organism: Aliivibrio sp.
8 reactions and 10 genes.
The model file names no subsystems; reactions are grouped by the subsystem or pathway that their identifiers have in BiGG, VMH, KEGG or MetaCyc, so a group may be only a fragment of its pathway.

1. 3 oxo glutaryl acp methyl ester synthase
   Malonyl-acyl-carrierprotein- + Malonyl-acp-methyl-ester ⇌ CO2 + ACP + 3-Ketoglutaryl-ACP-methyl-ester  (cytosol_0)
   Genes: Aliivibrio_sp._A13_bc59__testmultiplegenomes.RAST.CDS.1437 or Aliivibrio_sp._A13_bc59__testmultiplegenomes.RAST.CDS.433 or Aliivibrio_sp._A13_bc59__testmultiplegenomes.RAST.CDS.1473 or Aliivibrio_sp._A13_bc59__testmultiplegenomes.RAST.CDS.430 or Aliivibrio_sp._A13_bc59__testmultiplegenomes.RAST.CDS.417

2. 3-oxo-glutaryl-[acp] methyl ester reductase, EC 1.1.1.100
   NADPH + H+ + 3-Ketoglutaryl-ACP-methyl-ester ⇌ NADP + 3-Hydroxyglutaryl-ACP-methyl-ester  (cytosol_0)
   Genes: Aliivibrio_sp._A13_bc59__testmultiplegenomes.RAST.CDS.432 or Aliivibrio_sp._A13_bc59__testmultiplegenomes.RAST.CDS.1475

3. RXN-11477, EC 4.2.1.59
   3-Hydroxyglutaryl-ACP-methyl-ester → H2O + Enoylglutaryl-ACP-methyl-esters  (cytosol_0)
   Genes: Aliivibrio_sp._A13_bc59__testmultiplegenomes.RAST.CDS.1704

4. RXN-11478, EC 1.3.1.10
   NADPH + H+ + Enoylglutaryl-ACP-methyl-esters ⇌ NADP + Glutaryl-ACP-methyl-esters  (cytosol_0)
   Genes: Aliivibrio_sp._A13_bc59__testmultiplegenomes.RAST.CDS.468

5. RXN-11479, EC 2.3.1.41
   Malonyl-acyl-carrierprotein- + Glutaryl-ACP-methyl-esters → CO2 + ACP + 3-Ketopimeloyl-ACP-methyl-esters  (cytosol_0)
   Genes: Aliivibrio_sp._A13_bc59__testmultiplegenomes.RAST.CDS.1437 or Aliivibrio_sp._A13_bc59__testmultiplegenomes.RAST.CDS.430 or Aliivibrio_sp._A13_bc59__testmultiplegenomes.RAST.CDS.417 or Aliivibrio_sp._A13_bc59__testmultiplegenomes.RAST.CDS.433

6. 3-oxo-pimeloyl-[acp] methyl ester reductase, EC 1.1.1.100
   NADPH + H+ + 3-Ketopimeloyl-ACP-methyl-esters ⇌ NADP + 3-hydroxypimeloyl-ACP-methyl-esters  (cytosol_0)
   Genes: Aliivibrio_sp._A13_bc59__testmultiplegenomes.RAST.CDS.432 or Aliivibrio_sp._A13_bc59__testmultiplegenomes.RAST.CDS.1475

7. RXN-11481, EC 4.2.1.59
   3-hydroxypimeloyl-ACP-methyl-esters → H2O + Enoylpimeloyl-ACP-methyl-esters  (cytosol_0)
   Genes: Aliivibrio_sp._A13_bc59__testmultiplegenomes.RAST.CDS.1704

8. biotin synthase, EC 2.8.1.6
   2 S-Adenosyl-L-methionine + L-Cysteine + Dethiobiotin → L-Alanine + 2 L-Methionine + BIOT + 2 5'-Deoxyadenosine  (cytosol_0)
   Genes: Aliivibrio_sp._A13_bc59__testmultiplegenomes.RAST.CDS.3733